Organism: Flavobacterium rhamnosiphilum. Proteins placed by automatic annotation (unreviewed entries).

Member: UDP-3-O-(3-hydroxymyristoyl)glucosamine N-acyltransferase (EC 2.3.1.191). Genes: lpxD (E0I26_11795, A0A4R5F751), lpxD (E0I26_07170, A0A4R5F9Y3)
  a UDP-3-O-[(3R)-3-hydroxyacyl]-alpha-D-glucosamine + a (3R)-hydroxyacyl-[ACP] = a UDP-2-N,3-O-bis[(3R)-3-hydroxyacyl]-alpha-D-glucosamine + holo-[ACP] + H(+) [RHEA:53836]

Pathway: LPS lipid A biosynthesis (bacterial outer membrane biogenesis) in Flavobacterium rhamnosiphilum.
